UDP-alpha-D-xylose biosynthesis in Dromas ardeola

Class: Nucleotide-sugar biosynthesis. Proteins placed by automatic annotation (unreviewed entries).

Sub-pathway: UDP-alpha-D-xylose from UDP-alpha-D-glucuronate
Step 1 of 1: UDP-glucuronate decarboxylase (EC 4.1.1.35). Genes: Uxs1 (DROARD_R12709, A0A7K5XTI4)
  UDP-alpha-D-glucuronate + H(+) = UDP-alpha-D-xylose + CO2 [RHEA:23916]
